Organism: Wickerhamiella sorbophila. Proteins placed by automatic annotation (unreviewed entries).

Sub-pathway: sulfite from sulfate
Step 1 of 3: sulfate adenylyltransferase (EC 2.7.7.4); adenylyl-sulfate kinase (EC 2.7.1.25). Genes: MET3 (B9G98_02527, A0A2T0FIX8)
  sulfate + ATP + H(+) = adenosine 5'-phosphosulfate + diphosphate [RHEA:18133]
  adenosine 5'-phosphosulfate + ATP = 3'-phosphoadenylyl sulfate + ADP + H(+) [RHEA:24152]
Step 2 of 3: adenylyl-sulfate kinase (EC 2.7.1.25). Genes: B9G98_01467 (A0A2T0FFV4)
  adenosine 5'-phosphosulfate + ATP = 3'-phosphoadenylyl sulfate + ADP + H(+) [RHEA:24152]

Pathway: hydrogen sulfide biosynthesis (sulfur metabolism) in Wickerhamiella sorbophila.
